# Purine metabolism - Aquicella siphonis
KEGG pathway asip00230
Organism: Aquicella siphonis (Prokaryotes > Bacteria > other Gammaproteobacteria > Aquicella)
Projected from a reference pathway through KEGG orthologs, so not all of it need apply to this organism.
Class: Metabolism > Nucleotide metabolism

Guanine ribonucleotide biosynthesis, IMP => GDP,GTP (module M00050, complete in this genome):
Step 1: IMP => Xanthosine 5'-phosphate. IMP + NAD+ + H2O <=> Xanthosine 5'-phosphate + NADH + H+ (R01130, EC 1.1.1.205). Catalysed by IMP dehydrogenase: guaB_1 (AQUSIP_16060).
Step 2: Xanthosine 5'-phosphate => GMP. ATP + Xanthosine 5'-phosphate + Ammonia <=> AMP + Diphosphate + GMP (R01230, EC 6.3.5.2). Catalysed by GMP synthase (glutamine-hydrolysing): guaA_2 (AQUSIP_23170), guaA_1 (AQUSIP_16050). Alternatively: ATP + Xanthosine 5'-phosphate + L-Glutamine + H2O <=> AMP + Diphosphate + GMP + L-Glutamate (R01231, EC 6.3.5.2). Catalysed by GMP synthase (glutamine-hydrolysing): guaA_2, guaA_1.
Step 3: GMP <=> GDP. ATP + GMP <=> ADP + GDP (R00332, EC 2.7.4.8). Catalysed by guanylate kinase: gmk (AQUSIP_03150).
Step 4: GDP <=> GTP. ATP + GDP <=> ADP + GTP (R00330, EC 2.7.4.6). Catalysed by nucleoside-diphosphate kinase: ndk (AQUSIP_16190).

Deoxyribonucleotide biosynthesis, ADP/GDP/CDP/UDP => dATP/dGTP/dCTP/dUTP (module M00053, complete in this genome):
Step 1: ADP => dADP. dADP + Thioredoxin disulfide + H2O <=> Thioredoxin + ADP (R02017, EC 1.17.4.1). Catalysed by ribonucleoside-diphosphate reductase alpha chain: nrdZ (AQUSIP_20500), nrdA (AQUSIP_12270); ribonucleoside-diphosphate reductase beta chain: nrdB (AQUSIP_12280).
Step 2: dADP <=> dATP. ATP + dADP <=> ADP + dATP (R01137, EC 2.7.4.6). Catalysed by nucleoside-diphosphate kinase: ndk.
Step 3: New starting compound: GDP => dGDP. dGDP + Thioredoxin disulfide + H2O <=> GDP + Thioredoxin (R02019, EC 1.17.4.1). Catalysed by ribonucleoside-diphosphate reductase alpha chain: nrdZ, nrdA; ribonucleoside-diphosphate reductase beta chain: nrdB.
Step 4: dGDP <=> dGTP. ATP + dGDP <=> ADP + dGTP (R01857, EC 2.7.4.6). Catalysed by nucleoside-diphosphate kinase: ndk.
Step 5: New starting compound: CDP => dCDP. dCDP + Thioredoxin disulfide + H2O <=> Thioredoxin + CDP (R02024, EC 1.17.4.1). Catalysed by ribonucleoside-diphosphate reductase alpha chain: nrdZ, nrdA; ribonucleoside-diphosphate reductase beta chain: nrdB.
Step 6: dCDP => dCTP. ATP + dCDP <=> ADP + dCTP (R02326, EC 2.7.4.6). Catalysed by nucleoside-diphosphate kinase: ndk.
Step 7: New starting compound: UDP => dUDP. dUDP + Thioredoxin disulfide + H2O <=> Thioredoxin + UDP (R02018, EC 1.17.4.1). Catalysed by ribonucleoside-diphosphate reductase alpha chain: nrdZ, nrdA; ribonucleoside-diphosphate reductase beta chain: nrdB.
Step 8: dUDP => dUTP. ATP + dUDP <=> ADP + dUTP (R02331, EC 2.7.4.6). Catalysed by nucleoside-diphosphate kinase: ndk.

De novo purine biosynthesis, PRPP + glutamine => IMP (module M00048, partly present):
Step 1: 5-Phospho-alpha-D-ribose 1-diphosphate + L-Glutamine => 5-Phosphoribosylamine. 5-Phosphoribosylamine + Diphosphate + L-Glutamate <=> L-Glutamine + 5-Phospho-alpha-D-ribose 1-diphosphate + H2O (R01072, EC 2.4.2.14). Catalysed by amidophosphoribosyltransferase: purF_1 (AQUSIP_18710).
Step 2: 5-Phosphoribosylamine => 5'-Phosphoribosylglycinamide. ATP + 5-Phosphoribosylamine + Glycine <=> ADP + Orthophosphate + 5'-Phosphoribosylglycinamide (R04144, EC 6.3.4.13). Catalysed by phosphoribosylamine---glycine ligase: purD (AQUSIP_18700).
Step 3: 5'-Phosphoribosylglycinamide => 5'-Phosphoribosyl-N-formylglycinamide. 10-Formyltetrahydrofolate + 5'-Phosphoribosylglycinamide <=> Tetrahydrofolate + 5'-Phosphoribosyl-N-formylglycinamide (R04325, EC 2.1.2.2). Catalysed by phosphoribosylglycinamide formyltransferase 1: purN (AQUSIP_18690). Alternatively: Formate + ATP + 5'-Phosphoribosylglycinamide <=> ADP + Orthophosphate + 5'-Phosphoribosyl-N-formylglycinamide (R06974, EC 6.3.1.21). Catalysed by phosphoribosylglycinamide formyltransferase 2: purT (AQUSIP_09410).
Step 4: 5'-Phosphoribosyl-N-formylglycinamide => 2-(Formamido)-N1-(5'-phosphoribosyl)acetamidine. ATP + 5'-Phosphoribosyl-N-formylglycinamide + L-Glutamine + H2O <=> ADP + Orthophosphate + 2-(Formamido)-N1-(5'-phosphoribosyl)acetamidine + L-Glutamate (R04463, EC 6.3.5.3). Catalysed by phosphoribosylformylglycinamidine synthase subunit PurQ / glutaminase: purQ (AQUSIP_18730); phosphoribosylformylglycinamidine synthase subunit PurL: purL (AQUSIP_18750).
Step 5: 2-(Formamido)-N1-(5'-phosphoribosyl)acetamidine => Aminoimidazole ribotide. ATP + 2-(Formamido)-N1-(5'-phosphoribosyl)acetamidine <=> ADP + Orthophosphate + Aminoimidazole ribotide (R04208, EC 6.3.3.1). Catalysed by phosphoribosylformylglycinamidine cyclo-ligase: purM (AQUSIP_18740).
Step 6: Aminoimidazole ribotide => 5-Carboxyamino-1-(5-phospho-D-ribosyl)imidazole. Reaction R07404. No gene is listed for this step.
Step 7: 5-Carboxyamino-1-(5-phospho-D-ribosyl)imidazole <=> 1-(5-Phospho-D-ribosyl)-5-amino-4-imidazolecarboxylate (R07405, EC 5.4.99.18). Catalysed by 5-(carboxyamino)imidazole ribonucleotide mutase: purE (AQUSIP_18650).
Step 8: 1-(5-Phospho-D-ribosyl)-5-amino-4-imidazolecarboxylate <=> 1-(5'-Phosphoribosyl)-5-amino-4-(N-succinocarboxamide)-imidazole. ATP + 1-(5-Phospho-D-ribosyl)-5-amino-4-imidazolecarboxylate + L-Aspartate <=> ADP + Orthophosphate + 1-(5'-Phosphoribosyl)-5-amino-4-(N-succinocarboxamide)-imidazole (R04591, EC 6.3.2.6). Catalysed by phosphoribosylaminoimidazole-succinocarboxamide synthase: purC (AQUSIP_18720).
Step 9: 1-(5'-Phosphoribosyl)-5-amino-4-(N-succinocarboxamide)-imidazole <=> 1-(5'-Phosphoribosyl)-5-amino-4-imidazolecarboxamide. 1-(5'-Phosphoribosyl)-5-amino-4-(N-succinocarboxamide)-imidazole <=> Fumarate + 1-(5'-Phosphoribosyl)-5-amino-4-imidazolecarboxamide (R04559, EC 4.3.2.2). Catalysed by adenylosuccinate lyase: purB (AQUSIP_14660).
Step 10: 1-(5'-Phosphoribosyl)-5-amino-4-imidazolecarboxamide => 1-(5'-Phosphoribosyl)-5-formamido-4-imidazolecarboxamide. 10-Formyltetrahydrofolate + 1-(5'-Phosphoribosyl)-5-amino-4-imidazolecarboxamide <=> Tetrahydrofolate + 1-(5'-Phosphoribosyl)-5-formamido-4-imidazolecarboxamide (R04560, EC 2.1.2.3). Catalysed by phosphoribosylaminoimidazolecarboxamide formyltransferase / IMP cyclohydrolase: purH (AQUSIP_18660).
Step 11: 1-(5'-Phosphoribosyl)-5-formamido-4-imidazolecarboxamide <=> IMP. IMP + H2O <=> 1-(5'-Phosphoribosyl)-5-formamido-4-imidazolecarboxamide (R01127, EC 3.5.4.10). Catalysed by phosphoribosylaminoimidazolecarboxamide formyltransferase / IMP cyclohydrolase: purH.

Adenine ribonucleotide degradation, AMP => Urate (module M00958, partly present):
Step 1: AMP => IMP. Reaction R00181. No gene is listed for this step.
Step 2: IMP => Inosine. IMP + H2O <=> Inosine + Orthophosphate (R01126, EC 3.1.3.5). Catalysed by 5'/3'-nucleotidase: surE (AQUSIP_14960).
Step 3: From the substrate of step 1: AMP => Adenosine. AMP + H2O <=> Adenosine + Orthophosphate (R00183, EC 3.1.3.5). Catalysed by 5'/3'-nucleotidase: surE.
Step 4: Adenosine => Inosine. Adenosine + H2O <=> Inosine + Ammonia (R01560, EC 3.5.4.4). Catalysed by adenosine deaminase: add (AQUSIP_23560); purine-nucleoside/S-methyl-5'-thioadenosine phosphorylase / adenosine deaminase: yfiH (AQUSIP_14120).
Step 5: Inosine <=> Hypoxanthine. Inosine + Orthophosphate <=> Hypoxanthine + alpha-D-Ribose 1-phosphate (R01863, EC 2.4.2.1). Catalysed by purine-nucleoside phosphorylase: xapA (AQUSIP_21430); purine-nucleoside/S-methyl-5'-thioadenosine phosphorylase / adenosine deaminase: yfiH.
Step 6: Hypoxanthine => Xanthine. Reaction R01768 or R01769. No gene is listed for this step.
Step 7: Xanthine => Urate. Reaction R02103 or R02107. No gene is listed for this step.

Adenine ribonucleotide biosynthesis, IMP => ADP,ATP (module M00049, partly present):
Step 1: IMP => N6-(1,2-Dicarboxyethyl)-AMP. Reaction R01135. No gene is listed for this step.
Step 2: N6-(1,2-Dicarboxyethyl)-AMP => AMP. N6-(1,2-Dicarboxyethyl)-AMP <=> Fumarate + AMP (R01083, EC 4.3.2.2). Catalysed by adenylosuccinate lyase: purB.
Step 3: AMP <=> ADP. ATP + AMP <=> 2 ADP (R00127, EC 2.7.4.3). Catalysed by adenylate kinase: adk (AQUSIP_11500).
Step 4: ADP <=> ATP. ATP + NDP <=> ADP + Nucleoside triphosphate (R00331, EC 2.7.4.6). Catalysed by nucleoside-diphosphate kinase: ndk.

Guanine ribonucleotide degradation, GMP => Urate (module M00959, partly present):
Step 1: GMP => Guanosine. GMP + H2O <=> Guanosine + Orthophosphate (R01227, EC 3.1.3.5). Catalysed by 5'/3'-nucleotidase: surE.
Step 2: Guanosine <=> Guanine. Guanosine + Orthophosphate <=> Guanine + alpha-D-Ribose 1-phosphate (R02147, EC 2.4.2.1). Catalysed by purine-nucleoside phosphorylase: xapA; purine-nucleoside/S-methyl-5'-thioadenosine phosphorylase / adenosine deaminase: yfiH.
Step 3: Guanine => Xanthine. Reaction R01676. No gene is listed for this step.
Step 4: Xanthine => Urate. Reaction R02103 or R02107. No gene is listed for this step.

Further reactions:
D-Ribose 5-phosphate => 5-Phospho-alpha-D-ribose 1-diphosphate. ATP + D-Ribose 5-phosphate <=> AMP + 5-Phospho-alpha-D-ribose 1-diphosphate (R01049, EC 2.7.6.1). Catalysed by ribose-phosphate pyrophosphokinase: prs_1 (AQUSIP_20220), prs_2 (AQUSIP_25100).
Hypoxanthine => IMP. IMP + Diphosphate <=> Hypoxanthine + 5-Phospho-alpha-D-ribose 1-diphosphate (R01132, EC 2.4.2.8). Catalysed by hypoxanthine phosphoribosyltransferase: hpt (AQUSIP_11890).
Adenine <=> Deoxyadenosine. Deoxyadenosine + Orthophosphate <=> Adenine + 2-Deoxy-D-ribose 1-phosphate (R02557, EC 2.4.2.1). Catalysed by purine-nucleoside phosphorylase: xapA.
dAMP <=> dADP. ATP + dAMP <=> ADP + dADP (R01547, EC 2.7.4.3). Catalysed by adenylate kinase: adk.
dAMP <=> Deoxyadenosine. dAMP + H2O <=> Deoxyadenosine + Orthophosphate (R02088, EC 3.1.3.5). Catalysed by 5'/3'-nucleotidase: surE.
Deoxyadenosine => Deoxyinosine. Deoxyadenosine + H2O <=> Deoxyinosine + Ammonia (R02556, EC 3.5.4.4). Catalysed by adenosine deaminase: add.
Deoxyinosine <=> Hypoxanthine. Deoxyinosine + Orthophosphate <=> Hypoxanthine + 2-Deoxy-D-ribose 1-phosphate (R02748, EC 2.4.2.1). Catalysed by purine-nucleoside phosphorylase: xapA.
Adenosine <=> Adenine. Adenosine + Orthophosphate <=> Adenine + alpha-D-Ribose 1-phosphate (R01561, EC 2.4.2.1). Catalysed by purine-nucleoside phosphorylase: xapA; purine-nucleoside/S-methyl-5'-thioadenosine phosphorylase / adenosine deaminase: yfiH.
Xanthine => Xanthosine 5'-phosphate. Xanthosine 5'-phosphate + Diphosphate <=> Xanthine + 5-Phospho-alpha-D-ribose 1-diphosphate (R02142, EC 2.4.2.8). Catalysed by hypoxanthine phosphoribosyltransferase: hpt.
Xanthosine 5'-phosphate => Xanthosine. Xanthosine 5'-phosphate + H2O <=> Xanthosine + Orthophosphate (R02719, EC 3.1.3.5). Catalysed by 5'/3'-nucleotidase: surE.
Xanthosine <=> Xanthine. Xanthosine + Orthophosphate <=> Xanthine + alpha-D-Ribose 1-phosphate (R02297, EC 2.4.2.1). Catalysed by purine-nucleoside phosphorylase: xapA.
P1,P4-Bis(5'-adenosyl)tetraphosphate => ADP. P1,P4-Bis(5'-adenosyl)tetraphosphate + H2O <=> 2 ADP (R00125, EC 3.6.1.41). Catalysed by bis(5'-nucleosyl)-tetraphosphatase (symmetrical): apaH (AQUSIP_21780).
ATP => 3',5'-Cyclic AMP. ATP <=> 3',5'-Cyclic AMP + Diphosphate (R00089, EC 4.6.1.1). Catalysed by adenylate cyclase: cyaA_1 (AQUSIP_08880), cyaA_2 (AQUSIP_11190), cyaA_3 (AQUSIP_25130), cyaA_4 (AQUSIP_25590).
3',5'-Cyclic AMP => AMP. 3',5'-Cyclic AMP + H2O <=> AMP (R00191, EC 3.1.4.53). Catalysed by 3',5'-cyclic-AMP phosphodiesterase: cpdA_3 (AQUSIP_22800).
GMP => IMP. IMP + Ammonia + NADP+ <=> GMP + NADPH + H+ (R01134, EC 1.7.1.7). Catalysed by GMP reductase: guaC (AQUSIP_00980).
Guanine => GMP. GMP + Diphosphate <=> Guanine + 5-Phospho-alpha-D-ribose 1-diphosphate (R01229, EC 2.4.2.8). Catalysed by hypoxanthine phosphoribosyltransferase: hpt.
dGTP => dGMP. dGTP + H2O <=> dGMP + Diphosphate (R01855, EC 3.6.1.-). Catalysed by XTP/dITP diphosphohydrolase: rdgB (AQUSIP_00250).
dGMP <=> Deoxyguanosine. dGMP + H2O <=> Deoxyguanosine + Orthophosphate (R01968, EC 3.1.3.5). Catalysed by 5'/3'-nucleotidase: surE.
dGMP <=> dGDP. ATP + dGMP <=> ADP + dGDP (R02090, EC 2.7.4.8). Catalysed by guanylate kinase: gmk.
N6-Succino-2-amino-2'-deoxyadenylate => dZMP. N6-Succino-2-amino-2'-deoxyadenylate <=> dZMP + Fumarate (R12851, EC 4.3.2.2). Catalysed by adenylosuccinate lyase: purB.
dZMP => dZDP. dZMP + ATP <=> dZDP + ADP (R12852, EC 2.7.4.8). Catalysed by guanylate kinase: gmk.
dZDP => dZTP. dZDP + ATP <=> dZTP + ADP (R12853, EC 2.7.4.6). Catalysed by nucleoside-diphosphate kinase: ndk.
Deoxyguanosine <=> Guanine. Deoxyguanosine + Orthophosphate <=> Guanine + 2-Deoxy-D-ribose 1-phosphate (R01969, EC 2.4.2.1). Catalysed by purine-nucleoside phosphorylase: xapA.
GTP => Guanosine 3'-diphosphate 5'-triphosphate. ATP + GTP <=> AMP + Guanosine 3'-diphosphate 5'-triphosphate (R00429, EC 2.7.6.5). Catalysed by GTP pyrophosphokinase: relA (AQUSIP_25500); GTP diphosphokinase / guanosine-3',5'-bis(diphosphate) 3'-diphosphatase: spoT (AQUSIP_03920).
Guanosine 3',5'-bis(diphosphate) <=> GDP. Guanosine 3',5'-bis(diphosphate) + H2O <=> GDP + Diphosphate (R00336, EC 3.1.7.2). Catalysed by GTP diphosphokinase / guanosine-3',5'-bis(diphosphate) 3'-diphosphatase: spoT.
GTP => 3',5'-Cyclic GMP. GTP <=> 3',5'-Cyclic GMP + Diphosphate (R00434, EC 4.6.1.1). Catalysed by adenylate cyclase: cyaA_1, cyaA_2, cyaA_3, cyaA_4.
IDP <=> ITP. ATP + IDP <=> ADP + ITP (R00722, EC 2.7.4.6). Catalysed by nucleoside-diphosphate kinase: ndk.
ITP => IMP. ITP + H2O <=> IMP + Diphosphate (R00720, EC 3.6.1.66). Catalysed by XTP/dITP diphosphohydrolase: rdgB.
ADP-ribose => D-Ribose 5-phosphate. ADP-ribose + H2O <=> AMP + D-Ribose 5-phosphate (R01054, EC 3.6.1.13, 3.6.1.-). Catalysed by ADP-ribose diphosphatase: nudF (AQUSIP_00840).
alpha-D-Ribose 1-phosphate <=> D-Ribose 5-phosphate (R01057, EC 5.4.2.2, 5.4.2.7). Catalysed by phosphopentomutase: deoB (AQUSIP_21400); phosphomannomutase / phosphoglucomutase: algC (AQUSIP_01760).
XTP => Xanthosine 5'-phosphate. XTP + H2O <=> Xanthosine 5'-phosphate + Diphosphate (R02720, EC 3.6.1.66). Catalysed by XTP/dITP diphosphohydrolase: rdgB.
dIDP <=> dITP. ATP + dIDP <=> ADP + dITP (R03530, EC 2.7.4.6). Catalysed by nucleoside-diphosphate kinase: ndk.
dITP => 2'-Deoxyinosine 5'-phosphate. dITP + H2O <=> 2'-Deoxyinosine 5'-phosphate + Diphosphate (R03531, EC 3.6.1.66). Catalysed by XTP/dITP diphosphohydrolase: rdgB.
3'-AMP => Adenosine. 3'-AMP + H2O <=> Adenosine + Orthophosphate (R01562, EC 3.1.3.6). Catalysed by 5'/3'-nucleotidase: surE.
Guanosine 3'-phosphate => Guanosine. Guanosine 3'-phosphate + H2O <=> Guanosine + Orthophosphate (R02148, EC 3.1.3.6). Catalysed by 5'/3'-nucleotidase: surE.
Sulfate => Adenylyl sulfate. ATP + Sulfate <=> Diphosphate + Adenylyl sulfate (R00529, EC 2.7.7.4). Catalysed by sulfate adenylyltransferase: sat_cysC (AQUSIP_19480).

Modules complete in this genome:
Guanine ribonucleotide biosynthesis, IMP => GDP,GTP (M00050)
Deoxyribonucleotide biosynthesis, ADP/GDP/CDP/UDP => dATP/dGTP/dCTP/dUTP (M00053)
PRPP biosynthesis, ribose-5P => PRPP (M00005)
